A KEGG organism pathway
Organism: Mucilaginibacter xinganensis (Prokaryotes > Bacteria > Bacteroidota > Mucilaginibacter)
Projected from a reference pathway through KEGG orthologs, so not all of it need apply to this organism.

Interactions and regulation (reference wiring, genes placed by orthology)
* MuYL_3707 [penP]/MuYL_3867 [penP] inhibits beta-Lactam antibiotics.
* beta-Lactam antibiotics inhibits MuYL_0953 [mrcA]/MuYL_3153 [mrcA], MuYL_3792 [mrdA], MuYL_4021 [ftsI] and the complex of MuYL_1037 [acrA] + MuYL_3310 [tolC]/MuYL_4517 [tolC]/MuYL_2330 [oprM].
* beta-Lactam antibiotics activates MuYL_0166 [blaR1]/MuYL_3379 [blaR1].

Genes
* MuYL_4254: glycoside hydrolase family 3 [K01207; EC 3.2.1.52]
* MuYL_0166: hypothetical protein [K02172]
* MuYL_3379: hypothetical protein [K02172]
* MuYL_1037: efflux transporter periplasmic adaptor subunit [K03585]
* MuYL_4021: cell division protein [K03587; EC 3.4.16.4]
* MuYL_0953: peptidase [K05366; EC 2.4.99.28, 3.4.16.4]
* MuYL_3153: penicillin-binding protein 1A [K05366; EC 2.4.99.28, 3.4.16.4]
* MuYL_3792: penicillin-binding protein 2 [K05515; EC 3.4.16.4]
* MuYL_3310: Outer membrane efflux protein [K12340]
* MuYL_4517: Outer membrane protein TolC [K12340]
* MuYL_3707: class A beta-lactamase [K17836; EC 3.5.2.6]
* MuYL_3867: serine hydrolase [K17836; EC 3.5.2.6]
* MuYL_2330: efflux transporter, outer membrane factor (OMF) lipoprotein, NodT family [K18139]

Name of this pathway: beta-Lactam resistance - Mucilaginibacter xinganensis
KEGG pathway muc01501
Class: Human Diseases > Drug resistance: antimicrobial

Modules complete in this genome
* beta-Lactam resistance, Bla system (M00627)
